Organism: Carpinus fangiana
Source: MapMan bin assignment (PLAZA 5.0)

Genes assigned to this bin (9):
Cfa006276, Cfa006275, Cfa002245, Cfa002298, Cfa016503, Cfa016501, Cfa013125, Cfa008051, Cfa013126

MapMan bin: Cell wall organisation > pectin > xylogalacturonan > biosynthesis > xylogalacturonan xylosyltransferase
Identifier: 21.3.4.1.1
Parent bin: Cell wall organisation > pectin > xylogalacturonan > biosynthesis
